Streptomycin biosynthesis - Gloeothece citriformis
KEGG pathway cyc00521
Organism: Gloeothece citriformis (Prokaryotes > Bacteria > Cyanobacteriota > Gloeothece)
Genes are placed on KEGG's reference pathway by orthology. The organism may not use every step.
Class: Metabolism > Biosynthesis of other secondary metabolites

## dTDP-L-Rha biosynthesis, Glc-1P => dTDP-L-Rha (module M00793, complete in this genome)
1) D-Glucose 1-phosphate => dTDP-glucose. dTTP + D-Glucose 1-phosphate <=> Diphosphate + dTDP-glucose (R02328, EC 2.7.7.24). Catalysed by glucose-1-phosphate thymidylyltransferase: PCC7424_1488.
2) dTDP-glucose => dTDP-4-oxo-6-deoxy-D-glucose. dTDP-glucose <=> dTDP-4-oxo-6-deoxy-D-glucose + H2O (R06513, EC 4.2.1.46). Catalysed by dTDP-glucose 4,6-dehydratase: PCC7424_1489.
3) dTDP-4-oxo-6-deoxy-D-glucose <=> dTDP-4-dehydro-beta-L-rhamnose (R06514, EC 5.1.3.13). Catalysed by dTDP-4-dehydrorhamnose 3,5-epimerase: PCC7424_1486.
4) dTDP-4-dehydro-beta-L-rhamnose => dTDP-L-rhamnose. dTDP-L-rhamnose + NADP+ <=> dTDP-4-dehydro-beta-L-rhamnose + NADPH + H+ (R02777, EC 1.1.1.133). Catalysed by dTDP-4-dehydrorhamnose reductase: PCC7424_1487, PCC7424_1563.

## Further reactions
* D-Glucose 1-phosphate <=> D-Glucose 6-phosphate (R08639, EC 5.4.2.2). Catalysed by phosphoglucomutase: PCC7424_4132.
* 1D-myo-Inositol 3-phosphate => myo-Inositol. 1D-myo-Inositol 3-phosphate + H2O <=> myo-Inositol + Orthophosphate (R01187, EC 3.1.3.25). Catalysed by myo-inositol-1(or 4)-monophosphatase: PCC7424_0511, PCC7424_1552.
* D-Glucose => D-Glucose 6-phosphate. ATP + D-Glucose <=> ADP + D-Glucose 6-phosphate (R00299, EC 2.7.1.2). Catalysed by glucokinase: PCC7424_2333; glucokinase: PCC7424_5352.

## Modules complete in this genome
* dTDP-L-Rha biosynthesis, Glc-1P => dTDP-L-Rha (M00793)
